Nucleotide excision repair - Propionibacterium freudenreichii subsp. shermanii CIRM-BIA1
KEGG pathway pfr03420
Organism: Propionibacterium freudenreichii subsp. shermanii CIRM-BIA1 (Prokaryotes > Bacteria > Actinomycetota > Propionibacterium)
The steps and any description are KEGG's general ones. This genome's genes are matched to them by orthology.
Class: Genetic Information Processing > Replication and repair

[Genes]
- mfd (PFREUD_17350): Transcription-repair coupling factor [K03723; EC 5.6.2.4]
- uvrA1 (PFREUD_07500): Excinuclease ABC subunit A-like protein [K03701]
- uvrA3 (PFREUD_15260): UvrABC system protein A (UvrA protein) (Excinuclease ABC subunit A) [K03701]
- uvrB (PFREUD_15300): UvrABC system protein B (Protein uvrB) (Excinuclease ABC subunit B) [K03702]
- uvrC (PFREUD_15200): UvrABC system protein C (Protein uvrC) (Excinuclease ABC subunit C) [K03703]
- pcrA (PFREUD_06800): ATP-dependent DNA helicase [K03657; EC 5.6.2.4]
- urvD (PFREUD_09820): UvrD/REP helicase / ATP-dependent DNA helicase [K03657; EC 5.6.2.4]
- uvrD (PFREUD_09880): DNA helicase [K03657; EC 5.6.2.4]
- polA (PFREUD_15360): Putative DNA polymerase I [K02335; EC 2.7.7.7]
- ligA (PFREUD_08130): DNA ligase (NAD+) [K01972; EC 6.5.1.2]
